A KEGG organism pathway
Organism: Gracilibacillus caseinilyticus (Prokaryotes > Bacteria > Bacilli > Gracilibacillus)
Projected from a reference pathway through KEGG orthologs, so not all of it need apply to this organism.

Reactions:
Chloroacetaldehyde => Chloroacetic acid. Chloroacetaldehyde + NAD+ + H2O <=> Chloroacetic acid + NADH + H+ (R05286, EC 1.2.1.3). Catalysed by aldehyde dehydrogenase (NAD+): MUN88_10580, MUN88_18845.
Chloroacetic acid => Glycolate. Chloroacetic acid + H2O <=> Glycolate + Hydrochloric acid (R05287, EC 3.8.1.2). Catalysed by 2-haloacid dehalogenase: MUN88_09950, MUN88_11855.
trans-3-Chloroallyl aldehyde => trans-3-Chloroacrylic acid. trans-3-Chloroallyl aldehyde + H2O <=> trans-3-Chloroacrylic acid + 2 H+ (R05237, EC 1.2.1.3). Catalysed by aldehyde dehydrogenase (NAD+): MUN88_10580, MUN88_18845.
cis-3-Chloroallyl aldehyde => cis-3-Chloroacrylic acid. cis-3-Chloroallyl aldehyde + H2O <=> cis-3-Chloroacrylic acid + 2 H+ (R05238, EC 1.2.1.3). Catalysed by aldehyde dehydrogenase (NAD+): MUN88_10580, MUN88_18845.

The pathway described above: Chloroalkane and chloroalkene degradation - Gracilibacillus caseinilyticus
KEGG pathway gcs00625
Class: Metabolism > Xenobiotics biodegradation and metabolism
